Dimethylallyl diphosphate biosynthesis in Algoriphagus antarcticus

Class: Isoprenoid biosynthesis. Proteins placed by automatic annotation (unreviewed entries).

Sub-pathway: dimethylallyl diphosphate from (2E)-4-hydroxy-3-methylbutenyl diphosphate
Step 1 of 1: 4-hydroxy-3-methylbut-2-enyl diphosphate reductase (EC 1.17.7.4). Genes: ispH (C8N25_114108, A0A3E0DPH6)
  isopentenyl diphosphate + 2 oxidized [2Fe-2S]-[ferredoxin] + H2O = (2E)-4-hydroxy-3-methylbut-2-enyl diphosphate + 2 reduced [2Fe-2S]-[ferredoxin] + 2 H(+) [RHEA:24488]
  dimethylallyl diphosphate + 2 oxidized [2Fe-2S]-[ferredoxin] + H2O = (2E)-4-hydroxy-3-methylbut-2-enyl diphosphate + 2 reduced [2Fe-2S]-[ferredoxin] + 2 H(+) [RHEA:24825]
Step 1 of 1: 4-hydroxy-3-methylbut-2-enyl diphosphate reductase (EC 1.17.7.4). Genes: ispH (C8N25_12910, A0A3E0DG48)
  dimethylallyl diphosphate + 2 oxidized [2Fe-2S]-[ferredoxin] + H2O = (2E)-4-hydroxy-3-methylbut-2-enyl diphosphate + 2 reduced [2Fe-2S]-[ferredoxin] + 2 H(+) [RHEA:24825]
  isopentenyl diphosphate + 2 oxidized [2Fe-2S]-[ferredoxin] + H2O = (2E)-4-hydroxy-3-methylbut-2-enyl diphosphate + 2 reduced [2Fe-2S]-[ferredoxin] + 2 H(+) [RHEA:24488]
